1,6-anhydro-N-acetylmuramate degradation in Candidatus Manganitrophus noduliformans

Class: Amino-sugar metabolism. Proteins placed by automatic annotation (unreviewed entries).

Member: anhydro-N-acetylmuramic acid kinase (EC 2.7.1.170). Genes: anmK (MNODULE_12235, A0A7X6DQU2)
  1,6-anhydro-N-acetyl-beta-muramate + ATP + H2O = N-acetyl-D-muramate 6-phosphate + ADP + H(+) [RHEA:24952]
